One carbon pool by folate in Saccharomyces cerevisiae S288C
Subsystem of PanModelwithfullOG (Yeast-Species-GEMs, pan), a genome-scale metabolic model of Saccharomyces cerevisiae S288C. It holds 26 reactions and 42 genes.

- 5-formyltetrahydrofolic acid + ATP -> 5,10-methenyl-THF + ADP + phosphate in the cytoplasm. 5-formethyltetrahydrofolate cyclo-ligase (EC 6.3.3.2), encoded by FAU1 [YER183C].
- 5,10-methenyl-THF + H2O <-> 10-formyl-THF + H+ in the cytoplasm. methenyltetrahydrofolate cyclohydrolase (EC 1.5.1.5, 3.5.4.9, 6.3.4.3), encoded by Metschnikowia_hawaiiensis@Seq_3177 or MIS1 [YBR084W] or yHAB155_Kazachstania_spencerorum@Seq_4069 or yHMPu5000034631_Martiniozyma_abiesophila@Seq_8487 or yHMPu5000034974_Deakozyma_indianensis@Seq_4573 or yHMPu5000035261_Candida_ponderosae@Seq_1902 or yHMPu5000035261_Candida_ponderosae@Seq_6848 or yHMPu5000035696_Hanseniaspora_singularis@Seq_1876.
- ATP + formate + THF <-> 10-formyl-THF + ADP + phosphate in the cytoplasm. formate-tetrahydrofolate ligase (EC 1.5.1.5, 3.5.4.9, 6.3.4.3), encoded by Metschnikowia_hawaiiensis@Seq_3177 or MIS1 [YBR084W] or yHAB155_Kazachstania_spencerorum@Seq_4069 or yHMPu5000034631_Martiniozyma_abiesophila@Seq_8487 or yHMPu5000034974_Deakozyma_indianensis@Seq_4573 or yHMPu5000035261_Candida_ponderosae@Seq_1902 or yHMPu5000035261_Candida_ponderosae@Seq_6848 or yHMPu5000035696_Hanseniaspora_singularis@Seq_1876.
- 10-formyl-THF + 5-phospho-ribosyl-glycineamide -> 5'-phosphoribosyl-N-formylglycineamide + H+ + THF in the cytoplasm. glycinamide ribotide transformylase (EC 2.1.2.2), encoded by ADE8 [YDR408C].
- L-serine + THF <-> 5,10-methylenetetrahydrofolate + H2O + L-glycine in the cytoplasm. glycine hydroxymethyltransferase (EC 2.1.2.1), encoded by Metschnikowia_lockheadii@Seq_2753 or SHM1 [YBR263W] or yHAB166_Kazachstania_yakushimaensis@Seq_4035 or yHMPu5000034902_Ogataea_minuta@Seq_854.
- 5,10-methylenetetrahydrofolate + 2 H+ + NADPH -> 5-methyltetrahydrofolate + NADP(+) in the cytoplasm. 5,10-methylenetetrahydrofolate reductase (NADPH) (EC 1.5.1.20), encoded by MET13 [YGL125W] or MET12 [YPL023C].
- 5,10-methylenetetrahydrofolate + NADP(+) <-> 5,10-methenyl-THF + NADPH in the cytoplasm. methylenetetrahydrofolate dehydrogenase (NADP) (EC 1.5.1.5, 3.5.4.9, 6.3.4.3), encoded by Metschnikowia_hawaiiensis@Seq_3177 or MIS1 [YBR084W] or yHAB155_Kazachstania_spencerorum@Seq_4069 or yHMPu5000034631_Martiniozyma_abiesophila@Seq_8487 or yHMPu5000034974_Deakozyma_indianensis@Seq_4573 or yHMPu5000035261_Candida_ponderosae@Seq_1902 or yHMPu5000035261_Candida_ponderosae@Seq_6848 or yHMPu5000035696_Hanseniaspora_singularis@Seq_1876.
- 5,10-methylenetetrahydrofolate + NAD -> 5,10-methenyl-THF + NADH in the cytoplasm. methylenetetrahydrofolate dehydrogenase (NAD) (EC 1.5.1.15), encoded by MTD1 [YKR080W].
- 5,10-methylenetetrahydrofolate + dUMP -> dihydrofolic acid + dTMP in the cytoplasm. thymidylate synthase (EC 2.1.1.45), encoded by CDC21 [YOR074C] or yHMPu5000035675_Kregervanrija_fluxuum@Seq_6417.
- dihydrofolic acid + H+ + NADPH -> NADP(+) + THF in the cytoplasm. dihydrofolate reductase (EC 1.5.1.3), encoded by DFR1 [YOR236W].
- 10-formyl-THF + AICAR <-> phosphoribosyl-formamido-carboxamide + THF in the cytoplasm. phosphoribosylaminoimidazolecarboxamide formyltransferase (EC 2.1.2.3, 3.5.4.10), encoded by Metschnikowia_matae@Seq_5757 or ADE17 [YMR120C] or yHAB155_Kazachstania_spencerorum@Seq_3794 or yHAB159_Kazachstania_solicola@Seq_4121 or yHMPu5000034952_Citeromyces_siamensis@Seq_916.
- phosphoribosyl-formamido-carboxamide <-> H2O + IMP in the cytoplasm. inosine monophosphate cyclohydrolase (EC 2.1.2.3, 3.5.4.10), encoded by Metschnikowia_matae@Seq_5757 or ADE17 [YMR120C] or yHAB155_Kazachstania_spencerorum@Seq_3794 or yHAB159_Kazachstania_solicola@Seq_4121 or yHMPu5000034952_Citeromyces_siamensis@Seq_916.
- dihydrofolic acid + H+ + NADPH -> NADP(+) + THF in the mitochondrion. dihydrofolate reductase (EC 1.5.1.3), encoded by DFR1 [YOR236W].
- 5,10-methylenetetrahydrofolate + NADP(+) <-> 5,10-methenyl-THF + NADPH in the mitochondrion. methylenetetrahydrofolate dehydrogenase (NADP) (EC 1.5.1.5, 3.5.4.9, 6.3.4.3), encoded by Metschnikowia_hawaiiensis@Seq_3177 or MIS1 [YBR084W] or yHAB155_Kazachstania_spencerorum@Seq_4069 or yHMPu5000034631_Martiniozyma_abiesophila@Seq_8487 or yHMPu5000034974_Deakozyma_indianensis@Seq_4573 or yHMPu5000035261_Candida_ponderosae@Seq_1902 or yHMPu5000035261_Candida_ponderosae@Seq_6848 or yHMPu5000035696_Hanseniaspora_singularis@Seq_1876.
- 5,10-methenyl-THF + H2O <-> 10-formyl-THF + H+ in the mitochondrion. methenyltetrahydrifikate cyclohydrolase (EC 1.5.1.5, 3.5.4.9, 6.3.4.3), encoded by Metschnikowia_hawaiiensis@Seq_3177 or MIS1 [YBR084W] or yHAB155_Kazachstania_spencerorum@Seq_4069 or yHMPu5000034631_Martiniozyma_abiesophila@Seq_8487 or yHMPu5000034974_Deakozyma_indianensis@Seq_4573 or yHMPu5000035261_Candida_ponderosae@Seq_1902 or yHMPu5000035261_Candida_ponderosae@Seq_6848 or yHMPu5000035696_Hanseniaspora_singularis@Seq_1876.
- ATP + formate + THF <-> 10-formyl-THF + ADP + phosphate in the mitochondrion. formate-tetrahydrofolate ligase (EC 1.5.1.5, 3.5.4.9, 6.3.4.3), encoded by Metschnikowia_hawaiiensis@Seq_3177 or MIS1 [YBR084W] or yHAB155_Kazachstania_spencerorum@Seq_4069 or yHMPu5000034631_Martiniozyma_abiesophila@Seq_8487 or yHMPu5000034974_Deakozyma_indianensis@Seq_4573 or yHMPu5000035261_Candida_ponderosae@Seq_1902 or yHMPu5000035261_Candida_ponderosae@Seq_6848 or yHMPu5000035696_Hanseniaspora_singularis@Seq_1876.
- 10-formyl-THF + Met-tRNA(Met) -> fMet-tRNA(fMet) + H+ + THF in the mitochondrion. methionyl-tRNA formyltransferase (EC 2.1.2.9), encoded by FMT1 [YBL013W].
- L-glycine + NAD + THF -> 5,10-methylenetetrahydrofolate + ammonium + CO2 + NADH in the mitochondrion. glycine cleavage system (EC 1.4.4.2, 1.8.1.4, 2.1.2.10), encoded by (GCV3 [YAL044C] and GCV1 [YDR019C] and LPD1 [YFL018C] and Hanseniaspora_vinae@Seq_2950) or (GCV3 [YAL044C] and GCV1 [YDR019C] and LPD1 [YFL018C] and Lachancea_waltii@Seq_272) or (GCV3 [YAL044C] and GCV1 [YDR019C] and LPD1 [YFL018C] and GCV2 [YMR189W]) or (GCV3 [YAL044C] and GCV1 [YDR019C] and LPD1 [YFL018C] and yHAB155_Kazachstania_spencerorum@Seq_3771) or (GCV3 [YAL044C] and GCV1 [YDR019C] and yHMPu5000034631_Martiniozyma_abiesophila@Seq_9182 and Hanseniaspora_vinae@Seq_2950) or (GCV3 [YAL044C] and GCV1 [YDR019C] and yHMPu5000034631_Martiniozyma_abiesophila@Seq_9182 and Lachancea_waltii@Seq_272) or (GCV3 [YAL044C] and GCV1 [YDR019C] and yHMPu5000034631_Martiniozyma_abiesophila@Seq_9182 and GCV2 [YMR189W]) or (GCV3 [YAL044C] and GCV1 [YDR019C] and yHMPu5000034631_Martiniozyma_abiesophila@Seq_9182 and yHAB155_Kazachstania_spencerorum@Seq_3771) or (GCV3 [YAL044C] and GCV1 [YDR019C] and yHMPu5000034952_Citeromyces_siamensis@Seq_5925 and Hanseniaspora_vinae@Seq_2950) or (GCV3 [YAL044C] and GCV1 [YDR019C] and yHMPu5000034952_Citeromyces_siamensis@Seq_5925 and Lachancea_waltii@Seq_272) or (GCV3 [YAL044C] and GCV1 [YDR019C] and yHMPu5000034952_Citeromyces_siamensis@Seq_5925 and GCV2 [YMR189W]) or (GCV3 [YAL044C] and GCV1 [YDR019C] and yHMPu5000034952_Citeromyces_siamensis@Seq_5925 and yHAB155_Kazachstania_spencerorum@Seq_3771).
- L-serine + THF <-> 5,10-methylenetetrahydrofolate + H2O + L-glycine in the mitochondrion. glycine hydroxymethyltransferase (EC 2.1.2.1), encoded by Metschnikowia_lockheadii@Seq_2753 or SHM1 [YBR263W] or yHAB166_Kazachstania_yakushimaensis@Seq_4035 or yHMPu5000034902_Ogataea_minuta@Seq_854.
- H+ + L-glycine + lipoamide -> CO2 + S(8)-aminomethyldihydrolipoamide in the mitochondrion. glycine-cleavage complex (lipoamide) (EC 1.4.4.2, 1.8.1.4, 2.1.2.10), encoded by (GCV3 [YAL044C] and GCV1 [YDR019C] and LPD1 [YFL018C] and Hanseniaspora_vinae@Seq_2950) or (GCV3 [YAL044C] and GCV1 [YDR019C] and LPD1 [YFL018C] and Lachancea_waltii@Seq_272) or (GCV3 [YAL044C] and GCV1 [YDR019C] and LPD1 [YFL018C] and GCV2 [YMR189W]) or (GCV3 [YAL044C] and GCV1 [YDR019C] and LPD1 [YFL018C] and yHAB155_Kazachstania_spencerorum@Seq_3771) or (GCV3 [YAL044C] and GCV1 [YDR019C] and yHMPu5000034631_Martiniozyma_abiesophila@Seq_9182 and Hanseniaspora_vinae@Seq_2950) or (GCV3 [YAL044C] and GCV1 [YDR019C] and yHMPu5000034631_Martiniozyma_abiesophila@Seq_9182 and Lachancea_waltii@Seq_272) or (GCV3 [YAL044C] and GCV1 [YDR019C] and yHMPu5000034631_Martiniozyma_abiesophila@Seq_9182 and GCV2 [YMR189W]) or (GCV3 [YAL044C] and GCV1 [YDR019C] and yHMPu5000034631_Martiniozyma_abiesophila@Seq_9182 and yHAB155_Kazachstania_spencerorum@Seq_3771) or (GCV3 [YAL044C] and GCV1 [YDR019C] and yHMPu5000034952_Citeromyces_siamensis@Seq_5925 and Hanseniaspora_vinae@Seq_2950) or (GCV3 [YAL044C] and GCV1 [YDR019C] and yHMPu5000034952_Citeromyces_siamensis@Seq_5925 and Lachancea_waltii@Seq_272) or (GCV3 [YAL044C] and GCV1 [YDR019C] and yHMPu5000034952_Citeromyces_siamensis@Seq_5925 and GCV2 [YMR189W]) or (GCV3 [YAL044C] and GCV1 [YDR019C] and yHMPu5000034952_Citeromyces_siamensis@Seq_5925 and yHAB155_Kazachstania_spencerorum@Seq_3771).
- S(8)-aminomethyldihydrolipoamide + THF -> 5,10-methylenetetrahydrofolate + ammonium + dihydrolipoamide in the mitochondrion. glycine-cleavage system (lipoamide) (EC 1.4.4.2, 1.8.1.4, 2.1.2.10), encoded by (GCV3 [YAL044C] and GCV1 [YDR019C] and LPD1 [YFL018C] and Hanseniaspora_vinae@Seq_2950) or (GCV3 [YAL044C] and GCV1 [YDR019C] and LPD1 [YFL018C] and Lachancea_waltii@Seq_272) or (GCV3 [YAL044C] and GCV1 [YDR019C] and LPD1 [YFL018C] and GCV2 [YMR189W]) or (GCV3 [YAL044C] and GCV1 [YDR019C] and LPD1 [YFL018C] and yHAB155_Kazachstania_spencerorum@Seq_3771) or (GCV3 [YAL044C] and GCV1 [YDR019C] and yHMPu5000034631_Martiniozyma_abiesophila@Seq_9182 and Hanseniaspora_vinae@Seq_2950) or (GCV3 [YAL044C] and GCV1 [YDR019C] and yHMPu5000034631_Martiniozyma_abiesophila@Seq_9182 and Lachancea_waltii@Seq_272) or (GCV3 [YAL044C] and GCV1 [YDR019C] and yHMPu5000034631_Martiniozyma_abiesophila@Seq_9182 and GCV2 [YMR189W]) or (GCV3 [YAL044C] and GCV1 [YDR019C] and yHMPu5000034631_Martiniozyma_abiesophila@Seq_9182 and yHAB155_Kazachstania_spencerorum@Seq_3771) or (GCV3 [YAL044C] and GCV1 [YDR019C] and yHMPu5000034952_Citeromyces_siamensis@Seq_5925 and Hanseniaspora_vinae@Seq_2950) or (GCV3 [YAL044C] and GCV1 [YDR019C] and yHMPu5000034952_Citeromyces_siamensis@Seq_5925 and Lachancea_waltii@Seq_272) or (GCV3 [YAL044C] and GCV1 [YDR019C] and yHMPu5000034952_Citeromyces_siamensis@Seq_5925 and GCV2 [YMR189W]) or (GCV3 [YAL044C] and GCV1 [YDR019C] and yHMPu5000034952_Citeromyces_siamensis@Seq_5925 and yHAB155_Kazachstania_spencerorum@Seq_3771).
- dihydrolipoamide + NAD -> H+ + lipoamide + NADH in the mitochondrion. glycine-cleavage complex (lipoamide) (EC 1.2.4.2, 1.4.4.2, 1.8.1.4, 2.1.2.10, 2.3.1.61), encoded by (Metschnikowia_hawaiiensis@Seq_108 and LPD1 [YFL018C] and Metschnikowia_matae_maris@Seq_2022) or (Metschnikowia_hawaiiensis@Seq_108 and LPD1 [YFL018C] and KGD1 [YIL125W]) or (Metschnikowia_hawaiiensis@Seq_108 and LPD1 [YFL018C] and yHMPu5000035018_Candida_canberraensis@Seq_1733) or (Metschnikowia_hawaiiensis@Seq_108 and LPD1 [YFL018C] and yHMPu5000035673_Candida_orba@Seq_5548) or (Metschnikowia_hawaiiensis@Seq_108 and yHMPu5000034631_Martiniozyma_abiesophila@Seq_9182 and Metschnikowia_matae_maris@Seq_2022) or (Metschnikowia_hawaiiensis@Seq_108 and yHMPu5000034631_Martiniozyma_abiesophila@Seq_9182 and KGD1 [YIL125W]) or (Metschnikowia_hawaiiensis@Seq_108 and yHMPu5000034631_Martiniozyma_abiesophila@Seq_9182 and yHMPu5000035018_Candida_canberraensis@Seq_1733) or (Metschnikowia_hawaiiensis@Seq_108 and yHMPu5000034631_Martiniozyma_abiesophila@Seq_9182 and yHMPu5000035673_Candida_orba@Seq_5548) or (Metschnikowia_hawaiiensis@Seq_108 and yHMPu5000034952_Citeromyces_siamensis@Seq_5925 and Metschnikowia_matae_maris@Seq_2022) or (Metschnikowia_hawaiiensis@Seq_108 and yHMPu5000034952_Citeromyces_siamensis@Seq_5925 and KGD1 [YIL125W]) or (Metschnikowia_hawaiiensis@Seq_108 and yHMPu5000034952_Citeromyces_siamensis@Seq_5925 and yHMPu5000035018_Candida_canberraensis@Seq_1733) or (Metschnikowia_hawaiiensis@Seq_108 and yHMPu5000034952_Citeromyces_siamensis@Seq_5925 and yHMPu5000035673_Candida_orba@Seq_5548) or (Metschnikowia_similis@Seq_1976 and LPD1 [YFL018C] and Metschnikowia_matae_maris@Seq_2022) or (Metschnikowia_similis@Seq_1976 and LPD1 [YFL018C] and KGD1 [YIL125W]) or (Metschnikowia_similis@Seq_1976 and LPD1 [YFL018C] and yHMPu5000035018_Candida_canberraensis@Seq_1733) or (Metschnikowia_similis@Seq_1976 and LPD1 [YFL018C] and yHMPu5000035673_Candida_orba@Seq_5548) or (Metschnikowia_similis@Seq_1976 and yHMPu5000034631_Martiniozyma_abiesophila@Seq_9182 and Metschnikowia_matae_maris@Seq_2022) or (Metschnikowia_similis@Seq_1976 and yHMPu5000034631_Martiniozyma_abiesophila@Seq_9182 and KGD1 [YIL125W]) or (Metschnikowia_similis@Seq_1976 and yHMPu5000034631_Martiniozyma_abiesophila@Seq_9182 and yHMPu5000035018_Candida_canberraensis@Seq_1733) or (Metschnikowia_similis@Seq_1976 and yHMPu5000034631_Martiniozyma_abiesophila@Seq_9182 and yHMPu5000035673_Candida_orba@Seq_5548) or (Metschnikowia_similis@Seq_1976 and yHMPu5000034952_Citeromyces_siamensis@Seq_5925 and Metschnikowia_matae_maris@Seq_2022) or (Metschnikowia_similis@Seq_1976 and yHMPu5000034952_Citeromyces_siamensis@Seq_5925 and KGD1 [YIL125W]) or (Metschnikowia_similis@Seq_1976 and yHMPu5000034952_Citeromyces_siamensis@Seq_5925 and yHMPu5000035018_Candida_canberraensis@Seq_1733) or (Metschnikowia_similis@Seq_1976 and yHMPu5000034952_Citeromyces_siamensis@Seq_5925 and yHMPu5000035673_Candida_orba@Seq_5548) or (GCV3 [YAL044C] and GCV1 [YDR019C] and LPD1 [YFL018C] and Hanseniaspora_vinae@Seq_2950) or (GCV3 [YAL044C] and GCV1 [YDR019C] and LPD1 [YFL018C] and Lachancea_waltii@Seq_272) or (GCV3 [YAL044C] and GCV1 [YDR019C] and LPD1 [YFL018C] and GCV2 [YMR189W]) or (GCV3 [YAL044C] and GCV1 [YDR019C] and LPD1 [YFL018C] and yHAB155_Kazachstania_spencerorum@Seq_3771) or (GCV3 [YAL044C] and GCV1 [YDR019C] and yHMPu5000034631_Martiniozyma_abiesophila@Seq_9182 and Hanseniaspora_vinae@Seq_2950) or (GCV3 [YAL044C] and GCV1 [YDR019C] and yHMPu5000034631_Martiniozyma_abiesophila@Seq_9182 and Lachancea_waltii@Seq_272) or (GCV3 [YAL044C] and GCV1 [YDR019C] and yHMPu5000034631_Martiniozyma_abiesophila@Seq_9182 and GCV2 [YMR189W]) or (GCV3 [YAL044C] and GCV1 [YDR019C] and yHMPu5000034631_Martiniozyma_abiesophila@Seq_9182 and yHAB155_Kazachstania_spencerorum@Seq_3771) or (GCV3 [YAL044C] and GCV1 [YDR019C] and yHMPu5000034952_Citeromyces_siamensis@Seq_5925 and Hanseniaspora_vinae@Seq_2950) or (GCV3 [YAL044C] and GCV1 [YDR019C] and yHMPu5000034952_Citeromyces_siamensis@Seq_5925 and Lachancea_waltii@Seq_272) or (GCV3 [YAL044C] and GCV1 [YDR019C] and yHMPu5000034952_Citeromyces_siamensis@Seq_5925 and GCV2 [YMR189W]) or (GCV3 [YAL044C] and GCV1 [YDR019C] and yHMPu5000034952_Citeromyces_siamensis@Seq_5925 and yHAB155_Kazachstania_spencerorum@Seq_3771) or (KGD2 [YDR148C] and LPD1 [YFL018C] and Metschnikowia_matae_maris@Seq_2022) or (KGD2 [YDR148C] and LPD1 [YFL018C] and KGD1 [YIL125W]) or (KGD2 [YDR148C] and LPD1 [YFL018C] and yHMPu5000035018_Candida_canberraensis@Seq_1733) or (KGD2 [YDR148C] and LPD1 [YFL018C] and yHMPu5000035673_Candida_orba@Seq_5548) or (KGD2 [YDR148C] and yHMPu5000034631_Martiniozyma_abiesophila@Seq_9182 and Metschnikowia_matae_maris@Seq_2022) or (KGD2 [YDR148C] and yHMPu5000034631_Martiniozyma_abiesophila@Seq_9182 and KGD1 [YIL125W]) or (KGD2 [YDR148C] and yHMPu5000034631_Martiniozyma_abiesophila@Seq_9182 and yHMPu5000035018_Candida_canberraensis@Seq_1733) or (KGD2 [YDR148C] and yHMPu5000034631_Martiniozyma_abiesophila@Seq_9182 and yHMPu5000035673_Candida_orba@Seq_5548) or (KGD2 [YDR148C] and yHMPu5000034952_Citeromyces_siamensis@Seq_5925 and Metschnikowia_matae_maris@Seq_2022) or (KGD2 [YDR148C] and yHMPu5000034952_Citeromyces_siamensis@Seq_5925 and KGD1 [YIL125W]) or (KGD2 [YDR148C] and yHMPu5000034952_Citeromyces_siamensis@Seq_5925 and yHMPu5000035018_Candida_canberraensis@Seq_1733) or (KGD2 [YDR148C] and yHMPu5000034952_Citeromyces_siamensis@Seq_5925 and yHMPu5000035673_Candida_orba@Seq_5548).
- H+ + L-glycine + lipoylprotein -> CO2 + S(8)-aminomethyldihydrolipoylprotein in the mitochondrion. glycine-cleavage complex (lipoylprotein) (EC 1.4.4.2, 1.8.1.4, 2.1.2.10), encoded by (GCV3 [YAL044C] and GCV1 [YDR019C] and LPD1 [YFL018C] and Hanseniaspora_vinae@Seq_2950) or (GCV3 [YAL044C] and GCV1 [YDR019C] and LPD1 [YFL018C] and Lachancea_waltii@Seq_272) or (GCV3 [YAL044C] and GCV1 [YDR019C] and LPD1 [YFL018C] and GCV2 [YMR189W]) or (GCV3 [YAL044C] and GCV1 [YDR019C] and LPD1 [YFL018C] and yHAB155_Kazachstania_spencerorum@Seq_3771) or (GCV3 [YAL044C] and GCV1 [YDR019C] and yHMPu5000034631_Martiniozyma_abiesophila@Seq_9182 and Hanseniaspora_vinae@Seq_2950) or (GCV3 [YAL044C] and GCV1 [YDR019C] and yHMPu5000034631_Martiniozyma_abiesophila@Seq_9182 and Lachancea_waltii@Seq_272) or (GCV3 [YAL044C] and GCV1 [YDR019C] and yHMPu5000034631_Martiniozyma_abiesophila@Seq_9182 and GCV2 [YMR189W]) or (GCV3 [YAL044C] and GCV1 [YDR019C] and yHMPu5000034631_Martiniozyma_abiesophila@Seq_9182 and yHAB155_Kazachstania_spencerorum@Seq_3771) or (GCV3 [YAL044C] and GCV1 [YDR019C] and yHMPu5000034952_Citeromyces_siamensis@Seq_5925 and Hanseniaspora_vinae@Seq_2950) or (GCV3 [YAL044C] and GCV1 [YDR019C] and yHMPu5000034952_Citeromyces_siamensis@Seq_5925 and Lachancea_waltii@Seq_272) or (GCV3 [YAL044C] and GCV1 [YDR019C] and yHMPu5000034952_Citeromyces_siamensis@Seq_5925 and GCV2 [YMR189W]) or (GCV3 [YAL044C] and GCV1 [YDR019C] and yHMPu5000034952_Citeromyces_siamensis@Seq_5925 and yHAB155_Kazachstania_spencerorum@Seq_3771).
- S(8)-aminomethyldihydrolipoylprotein + THF -> 5,10-methylenetetrahydrofolate + ammonium + dihydrolipoylprotein in the mitochondrion. glycine-cleavage complex (lipoylprotein) (EC 1.4.4.2, 1.8.1.4, 2.1.2.10), encoded by (GCV3 [YAL044C] and GCV1 [YDR019C] and LPD1 [YFL018C] and Hanseniaspora_vinae@Seq_2950) or (GCV3 [YAL044C] and GCV1 [YDR019C] and LPD1 [YFL018C] and Lachancea_waltii@Seq_272) or (GCV3 [YAL044C] and GCV1 [YDR019C] and LPD1 [YFL018C] and GCV2 [YMR189W]) or (GCV3 [YAL044C] and GCV1 [YDR019C] and LPD1 [YFL018C] and yHAB155_Kazachstania_spencerorum@Seq_3771) or (GCV3 [YAL044C] and GCV1 [YDR019C] and yHMPu5000034631_Martiniozyma_abiesophila@Seq_9182 and Hanseniaspora_vinae@Seq_2950) or (GCV3 [YAL044C] and GCV1 [YDR019C] and yHMPu5000034631_Martiniozyma_abiesophila@Seq_9182 and Lachancea_waltii@Seq_272) or (GCV3 [YAL044C] and GCV1 [YDR019C] and yHMPu5000034631_Martiniozyma_abiesophila@Seq_9182 and GCV2 [YMR189W]) or (GCV3 [YAL044C] and GCV1 [YDR019C] and yHMPu5000034631_Martiniozyma_abiesophila@Seq_9182 and yHAB155_Kazachstania_spencerorum@Seq_3771) or (GCV3 [YAL044C] and GCV1 [YDR019C] and yHMPu5000034952_Citeromyces_siamensis@Seq_5925 and Hanseniaspora_vinae@Seq_2950) or (GCV3 [YAL044C] and GCV1 [YDR019C] and yHMPu5000034952_Citeromyces_siamensis@Seq_5925 and Lachancea_waltii@Seq_272) or (GCV3 [YAL044C] and GCV1 [YDR019C] and yHMPu5000034952_Citeromyces_siamensis@Seq_5925 and GCV2 [YMR189W]) or (GCV3 [YAL044C] and GCV1 [YDR019C] and yHMPu5000034952_Citeromyces_siamensis@Seq_5925 and yHAB155_Kazachstania_spencerorum@Seq_3771).
- dihydrolipoylprotein + NAD -> H+ + lipoylprotein + NADH in the mitochondrion. glycine-cleavage complex (lipoylprotein) (EC 1.4.4.2, 1.8.1.4, 2.1.2.10), encoded by (GCV3 [YAL044C] and GCV1 [YDR019C] and LPD1 [YFL018C] and Hanseniaspora_vinae@Seq_2950) or (GCV3 [YAL044C] and GCV1 [YDR019C] and LPD1 [YFL018C] and Lachancea_waltii@Seq_272) or (GCV3 [YAL044C] and GCV1 [YDR019C] and LPD1 [YFL018C] and GCV2 [YMR189W]) or (GCV3 [YAL044C] and GCV1 [YDR019C] and LPD1 [YFL018C] and yHAB155_Kazachstania_spencerorum@Seq_3771) or (GCV3 [YAL044C] and GCV1 [YDR019C] and yHMPu5000034631_Martiniozyma_abiesophila@Seq_9182 and Hanseniaspora_vinae@Seq_2950) or (GCV3 [YAL044C] and GCV1 [YDR019C] and yHMPu5000034631_Martiniozyma_abiesophila@Seq_9182 and Lachancea_waltii@Seq_272) or (GCV3 [YAL044C] and GCV1 [YDR019C] and yHMPu5000034631_Martiniozyma_abiesophila@Seq_9182 and GCV2 [YMR189W]) or (GCV3 [YAL044C] and GCV1 [YDR019C] and yHMPu5000034631_Martiniozyma_abiesophila@Seq_9182 and yHAB155_Kazachstania_spencerorum@Seq_3771) or (GCV3 [YAL044C] and GCV1 [YDR019C] and yHMPu5000034952_Citeromyces_siamensis@Seq_5925 and Hanseniaspora_vinae@Seq_2950) or (GCV3 [YAL044C] and GCV1 [YDR019C] and yHMPu5000034952_Citeromyces_siamensis@Seq_5925 and Lachancea_waltii@Seq_272) or (GCV3 [YAL044C] and GCV1 [YDR019C] and yHMPu5000034952_Citeromyces_siamensis@Seq_5925 and GCV2 [YMR189W]) or (GCV3 [YAL044C] and GCV1 [YDR019C] and yHMPu5000034952_Citeromyces_siamensis@Seq_5925 and yHAB155_Kazachstania_spencerorum@Seq_3771).
- 5,10-methenyl-THF + H2O -> 5-formyltetrahydrofolic acid + H+ in the mitochondrion. tetrahydrofolate aminomethyltransferase (EC 1.4.4.2, 1.8.1.4, 2.1.2.10), encoded by (GCV3 [YAL044C] and GCV1 [YDR019C] and LPD1 [YFL018C] and Hanseniaspora_vinae@Seq_2950) or (GCV3 [YAL044C] and GCV1 [YDR019C] and LPD1 [YFL018C] and Lachancea_waltii@Seq_272) or (GCV3 [YAL044C] and GCV1 [YDR019C] and LPD1 [YFL018C] and GCV2 [YMR189W]) or (GCV3 [YAL044C] and GCV1 [YDR019C] and LPD1 [YFL018C] and yHAB155_Kazachstania_spencerorum@Seq_3771) or (GCV3 [YAL044C] and GCV1 [YDR019C] and yHMPu5000034631_Martiniozyma_abiesophila@Seq_9182 and Hanseniaspora_vinae@Seq_2950) or (GCV3 [YAL044C] and GCV1 [YDR019C] and yHMPu5000034631_Martiniozyma_abiesophila@Seq_9182 and Lachancea_waltii@Seq_272) or (GCV3 [YAL044C] and GCV1 [YDR019C] and yHMPu5000034631_Martiniozyma_abiesophila@Seq_9182 and GCV2 [YMR189W]) or (GCV3 [YAL044C] and GCV1 [YDR019C] and yHMPu5000034631_Martiniozyma_abiesophila@Seq_9182 and yHAB155_Kazachstania_spencerorum@Seq_3771) or (GCV3 [YAL044C] and GCV1 [YDR019C] and yHMPu5000034952_Citeromyces_siamensis@Seq_5925 and Hanseniaspora_vinae@Seq_2950) or (GCV3 [YAL044C] and GCV1 [YDR019C] and yHMPu5000034952_Citeromyces_siamensis@Seq_5925 and Lachancea_waltii@Seq_272) or (GCV3 [YAL044C] and GCV1 [YDR019C] and yHMPu5000034952_Citeromyces_siamensis@Seq_5925 and GCV2 [YMR189W]) or (GCV3 [YAL044C] and GCV1 [YDR019C] and yHMPu5000034952_Citeromyces_siamensis@Seq_5925 and yHAB155_Kazachstania_spencerorum@Seq_3771).

Genes: MET13, MET12, FAU1, DFR1, Metschnikowia_hawaiiensis@Seq_3177, MIS1, yHAB155_Kazachstania_spencerorum@Seq_4069, yHMPu5000034631_Martiniozyma_abiesophila@Seq_8487, yHMPu5000034974_Deakozyma_indianensis@Seq_4573, yHMPu5000035261_Candida_ponderosae@Seq_1902, yHMPu5000035261_Candida_ponderosae@Seq_6848, yHMPu5000035696_Hanseniaspora_singularis@Seq_1876, ADE8, GCV3, GCV1, LPD1, Hanseniaspora_vinae@Seq_2950, Lachancea_waltii@Seq_272, GCV2, yHAB155_Kazachstania_spencerorum@Seq_3771, yHMPu5000034631_Martiniozyma_abiesophila@Seq_9182, yHMPu5000034952_Citeromyces_siamensis@Seq_5925, Metschnikowia_lockheadii@Seq_2753, SHM1, yHAB166_Kazachstania_yakushimaensis@Seq_4035, yHMPu5000034902_Ogataea_minuta@Seq_854, Metschnikowia_hawaiiensis@Seq_108, Metschnikowia_matae_maris@Seq_2022, KGD1, yHMPu5000035018_Candida_canberraensis@Seq_1733, yHMPu5000035673_Candida_orba@Seq_5548, Metschnikowia_similis@Seq_1976, KGD2, Metschnikowia_matae@Seq_5757, ADE17, yHAB155_Kazachstania_spencerorum@Seq_3794, yHAB159_Kazachstania_solicola@Seq_4121, yHMPu5000034952_Citeromyces_siamensis@Seq_916, FMT1, MTD1, CDC21, yHMPu5000035675_Kregervanrija_fluxuum@Seq_6417